A KEGG organism pathway
Organism: Dyella thiooxydans (Prokaryotes > Bacteria > other Gammaproteobacteria > Dyella)
Derived from the reference map by orthology, which does not show that the pathway is active here.

Reaction sequence 1
1. L-Methionine => S-Adenosyl-L-methionine. Orthophosphate + Diphosphate + S-Adenosyl-L-methionine <=> ATP + L-Methionine + H2O (R00177, EC 2.5.1.6). Catalysed by S-adenosylmethionine synthetase: ATSB10_23110.
2. S-Adenosyl-L-methionine => S-Adenosyl-L-homocysteine. S-Adenosyl-L-methionine + DNA cytosine <=> S-Adenosyl-L-homocysteine + 5-Methylcytosine in DNA (R04858, EC 2.1.1.37). Catalysed by DNA (cytosine-5)-methyltransferase 1: ATSB10_31670.
3. S-Adenosyl-L-homocysteine => L-Homocysteine. S-Adenosyl-L-homocysteine + H2O <=> Adenosine + L-Homocysteine (R00192, EC 3.13.2.1). Catalysed by adenosylhomocysteinase: ATSB10_23300.
4. L-Serine + L-Homocysteine => L-Cystathionine. L-Serine + L-Homocysteine <=> L-Cystathionine + H2O (R01290, EC 4.2.1.22). Catalysed by cystathionine beta-synthase: ATSB10_36100.

Reaction sequence 2 (genes listed for only part of it)
1. Tetrahydrofolate <=> 5,10-Methylenetetrahydrofolate. 5,10-Methylenetetrahydrofolate + Glycine + H2O <=> Tetrahydrofolate + L-Serine (R00945, EC 2.1.2.1). Catalysed by glycine hydroxymethyltransferase: ATSB10_21950.
2. 5,10-Methylenetetrahydrofolate <=> 5,10-Methenyltetrahydrofolate. 5,10-Methylenetetrahydrofolate + NADP+ <=> 5,10-Methenyltetrahydrofolate + NADPH (R01220, EC 1.5.1.5). Catalysed by methylenetetrahydrofolate dehydrogenase (NADP+) / methenyltetrahydrofolate cyclohydrolase: ATSB10_10810.
3. 5,10-Methenyltetrahydrofolate <=> 10-Formyltetrahydrofolate. 5,10-Methenyltetrahydrofolate + H2O <=> 10-Formyltetrahydrofolate + H+ (R01655, EC 3.5.4.9). Catalysed by methylenetetrahydrofolate dehydrogenase (NADP+) / methenyltetrahydrofolate cyclohydrolase: ATSB10_10810.
4. 10-Formyltetrahydrofolate <=> Tetrahydrofolate. Reaction R00943. No gene is listed for this step.

Further reactions
  L-Cystathionine => L-Cysteine. L-Cystathionine + H2O <=> L-Cysteine + Ammonia + 2-Oxobutanoate (R01001, EC 4.4.1.1). Catalysed by cystathionine gamma-lyase: ATSB10_36180.
  5-Methyltetrahydrofolate <=> Tetrahydrofolate. 5-Methyltetrahydrofolate + L-Homocysteine <=> Tetrahydrofolate + L-Methionine (R00946, EC 2.1.1.13). Catalysed by 5-methyltetrahydrofolate--homocysteine methyltransferase: ATSB10_11580, ATSB10_11590.
  Tetrahydrofolate <=> 5,10-Methylenetetrahydrofolate. [Protein]-S8-aminomethyldihydrolipoyllysine + Tetrahydrofolate <=> Dihydrolipoylprotein + 5,10-Methylenetetrahydrofolate + Ammonia (R04125, EC 2.1.2.10). Catalysed by glycine cleavage system T protein (aminomethyltransferase): ATSB10_36380.
  5,10-Methylenetetrahydrofolate <=> Dihydrofolate. dUMP + 5,10-Methylenetetrahydrofolate <=> Dihydrofolate + dTMP (R02101, EC 2.1.1.45). Catalysed by thymidylate synthase: ATSB10_21290.
  Dihydrofolate <=> Tetrahydrofolate. Tetrahydrofolate + NAD+ <=> Dihydrofolate + NADH + H+ (R00936, EC 1.5.1.3). Catalysed by dihydrofolate reductase: ATSB10_21280.
  Dihydrofolate <=> Tetrahydrofolate. Tetrahydrofolate + NADP+ <=> Dihydrofolate + NADPH + H+ (R00939, EC 1.5.1.3). Catalysed by dihydrofolate reductase: ATSB10_21280.
  5,10-Methylenetetrahydrofolate => 5-Methyltetrahydrofolate. 5-Methyltetrahydrofolate + NAD+ <=> 5,10-Methylenetetrahydrofolate + NADH + H+ (R07168, EC 1.5.1.54). Catalysed by methylenetetrahydrofolate reductase (NADH): ATSB10_23440.
  5,10-Methenyltetrahydrofolate => Folinic acid. Folinic acid <=> 5,10-Methenyltetrahydrofolate + H2O (R02300, EC 2.1.2.10). Catalysed by glycine cleavage system T protein (aminomethyltransferase): ATSB10_36380.
  Folinic acid => 5,10-Methenyltetrahydrofolate. ATP + Folinic acid + H+ <=> ADP + Orthophosphate + 5,10-Methenyltetrahydrofolate (R02301, EC 6.3.3.2). Catalysed by 5-formyltetrahydrofolate cyclo-ligase: ATSB10_24300.
  5,10-Methenyltetrahydrofolate => Tetrahydrofolate. 5'-Phosphoribosylglycinamide + 5,10-Methenyltetrahydrofolate + H2O <=> 5'-Phosphoribosyl-N-formylglycinamide + Tetrahydrofolate (R04326, EC 2.1.2.2). Catalysed by phosphoribosylglycinamide formyltransferase 1: ATSB10_38600.
  10-Formyltetrahydrofolate => Tetrahydrofolate. 10-Formyltetrahydrofolate + H2O <=> Formate + Tetrahydrofolate (R00944, EC 3.5.1.10). Catalysed by formyltetrahydrofolate deformylase: ATSB10_16650.
  10-Formyltetrahydrofolate <=> Tetrahydrofolate. 10-Formyltetrahydrofolate + 5'-Phosphoribosylglycinamide <=> Tetrahydrofolate + 5'-Phosphoribosyl-N-formylglycinamide (R04325, EC 2.1.2.2). Catalysed by phosphoribosylglycinamide formyltransferase 1: ATSB10_38600.
  10-Formyltetrahydrofolate <=> Tetrahydrofolate. 10-Formyltetrahydrofolate + 1-(5'-Phosphoribosyl)-5-amino-4-imidazolecarboxamide <=> Tetrahydrofolate + 1-(5'-Phosphoribosyl)-5-formamido-4-imidazolecarboxamide (R04560, EC 2.1.2.3). Catalysed by phosphoribosylaminoimidazolecarboxamide formyltransferase / IMP cyclohydrolase: ATSB10_33720.
  Folate => Tetrahydrofolate. Tetrahydrofolate + 2 NAD+ <=> Folate + 2 NADH + 2 H+ (R00937, EC 1.5.1.3). Catalysed by dihydrofolate reductase: ATSB10_21280.
  Folate => Tetrahydrofolate. Tetrahydrofolate + 2 NADP+ <=> Folate + 2 NADPH + 2 H+ (R00940, EC 1.5.1.3). Catalysed by dihydrofolate reductase: ATSB10_21280.
  Folate <=> Dihydrofolate. Dihydrofolate + NAD+ <=> Folate + NADH + H+ (R02235, EC 1.5.1.3). Catalysed by dihydrofolate reductase: ATSB10_21280.
  Folate <=> Dihydrofolate. Dihydrofolate + NADP+ <=> Folate + NADPH + H+ (R02236, EC 1.5.1.3). Catalysed by dihydrofolate reductase: ATSB10_21280.

Other genes on the map
  ATSB10_02890: glycine dehydrogenase [K00281; EC 1.4.4.2]
  ATSB10_06070: dihydrolipoamide dehydrogenase [K00382; EC 1.8.1.4]
  ATSB10_24740: dihydrolipoamide dehydrogenase [K00382; EC 1.8.1.4]
  ATSB10_36390: glycine cleavage system protein H [K02437]

The pathway described above: One carbon pool by folate - Dyella thiooxydans
KEGG pathway dtx00670
Class: Metabolism > Metabolism of cofactors and vitamins

Modules complete in this genome
  Tetrahydrofolate biosynthesis, GTP => THF (M00126)
  Methionine degradation (M00035)
  Cysteine biosynthesis, homocysteine + serine => cysteine (M00338)
  Glycine cleavage system (M00621)
